Organism: Stappia sediminis. Proteins placed by automatic annotation (unreviewed entries).

Other members. Genes: acpP (GR183_06030, A0A7X3S755)

Pathway: KDO(2)-lipid A biosynthesis (glycolipid biosynthesis) in Stappia sediminis.
